5-methoxycarbonylmethyl-2-thiouridine-tRNA biosynthesis in Ostreococcus tauri

Class: tRNA modification. Proteins placed by automatic annotation (unreviewed entries).

Member: tRNA carboxymethyluridine synthase (EC 2.3.1.311). Genes: OT_ostta15g00410 (Q00VG8)
  uridine(34) in tRNA + acetyl-CoA + S-adenosyl-L-methionine + H2O = 5-(carboxymethyl)uridine(34) in tRNA + 5'-deoxyadenosine + L-methionine + CoA + 2 H(+) [RHEA:61020]
Other members. Genes: OT_ostta14g01300 (Q00W61), OT_ostta08g00490 (A0A090M873), OT_ostta03g00900 (A0A096P786), OT_ostta17g01640 (A0A096P8K3)
